L-histidine degradation into L-glutamate in Providencia stuartii

Class: Amino-acid degradation. Proteins placed by automatic annotation (unreviewed entries).

Sub-pathway: N-formimidoyl-L-glutamate from L-histidine
Step 1 of 3: histidine ammonia-lyase (EC 4.3.1.3). Genes: hutH (A3Q29_07140, A0A1S1HMZ4)
  L-histidine = trans-urocanate + NH4(+) [RHEA:21232]
Step 2 of 3: urocanate hydratase (EC 4.2.1.49). Genes: hutU (A3Q29_07135, A0A1S1HLZ5)
  4-imidazolone-5-propanoate = trans-urocanate + H2O [RHEA:13101]
Step 3 of 3: imidazolonepropionase (EC 3.5.2.7). Genes: hutI (A3Q29_07125, A0A1S1HS59)
  4-imidazolone-5-propanoate + H2O = N-formimidoyl-L-glutamate [RHEA:23660]

Sub-pathway: L-glutamate from N-formimidoyl-L-glutamate (hydrolase route)
Step 1 of 1: formimidoylglutamase (EC 3.5.3.8). Genes: hutG (A3Q29_11410, A0A1S1HK28)
  N-formimidoyl-L-glutamate + H2O = formamide + L-glutamate [RHEA:22492]
